Aminopropylcadaverine Biosynthesis (SMP0471369)

Organism: Lautropia mirabilis ATCC 51599
Category: Metabolite Pathway / Metabolic
Propagated by homology from SMP0002053

Description
Aminopropylcadaverine, a polyamine, is the final product of aminopropylcadaverine biosynthesis pathway. Polyamines are involved in protein synthesis, DNA and RNA related processes, as well as the facilitation of cell stress resistance and membrane integrity; therefore polyamines are essential for cell growth. In this pathway, L-lysine is produced by lysine biosynthesis, then lysine decarboxylase will convert L-lysine into cadaverine. In the final step, spermidine synthase will catalyze cadaverine and decarboxy-SAM to aminopropylcadaverine as well as 5'-Methylthioadenosine.

Genes in the diagram
HMPREF0551_0650

Compounds and other labels in the diagram
5'-Methylthioadenosine; Aminopropylcadaverine; Cadaverine; Carbon dioxide; Decarboxy-SAM; Hydrogen Ion; L-Lysine